# Other glycan degradation - Quillaja saponaria (soapbark tree)
KEGG pathway qsa00511
Organism: Quillaja saponaria (soapbark tree) (Eukaryotes > Plants > Eudicots > Quillaja family)
Genes are placed on KEGG's reference pathway by orthology. The organism may not use every step.
Class: Metabolism > Glycan biosynthesis and metabolism

## Genes
* O6P43_029692: putative Beta-galactosidase [K01190; EC 3.2.1.23]
* O6P43_027637: Beta-galactosidase [K12309; EC 3.2.1.23]
* O6P43_009371: Beta-hexosaminidase [K12373; EC 3.2.1.52]
* O6P43_029451: Beta-hexosaminidase [K12373; EC 3.2.1.52]
* O6P43_029453: Beta-hexosaminidase [K12373; EC 3.2.1.52]
* O6P43_005718: Beta-hexosaminidase [K12373; EC 3.2.1.52]
* O6P43_009757: Alpha-mannosidase [K01191; EC 3.2.1.24]
* O6P43_009759: Alpha-mannosidase [K01191; EC 3.2.1.24]
* O6P43_030658: Alpha-mannosidase [K01191; EC 3.2.1.24]
* O6P43_033598: Alpha-mannosidase [K01191; EC 3.2.1.24]
* O6P43_020157: Cytosolic endo-beta-N-acetylglucosaminidase [K01227; EC 3.2.1.96]
* O6P43_013805: Cytosolic endo-beta-N-acetylglucosaminidase [K01227; EC 3.2.1.96]
* O6P43_000373: alpha-L-fucosidase 1 [K01206; EC 3.2.1.51]
* O6P43_005506: Alpha-L-fucosidase 1 [K01206; EC 3.2.1.51]
* O6P43_031090: Alpha-L-fucosidase 2 [K15923; EC 3.2.1.51]
* O6P43_029815: Isoaspartyl peptidase/L-asparaginase [K01444; EC 3.5.1.26]
* O6P43_034452: Non-lysosomal glucosylceramidase [K17108; EC 3.2.1.45]
* O6P43_003037: Non-lysosomal glucosylceramidase [K17108; EC 3.2.1.45]
* O6P43_012150: Non-lysosomal glucosylceramidase [K17108; EC 3.2.1.45]
* O6P43_031459: Non-lysosomal glucosylceramidase [K17108; EC 3.2.1.45]
* O6P43_022149: Non-lysosomal glucosylceramidase [K17108; EC 3.2.1.45]
